# Cell wall organisation > hemicellulose > heteromannan > biosynthesis > mannan synthase activities > mannan synthase (CSLA)

Organism: Physcomitrium patens
Source: MapMan bin assignment (PLAZA 5.0)

Genes assigned to this bin (6):
- LOC112273888 (putative xyloglucan glycosyltransferase 9)
- LOC112290961 (glucomannan 4-beta-mannosyltransferase 9)
- LOC112291472 (glucomannan 4-beta-mannosyltransferase 9)
- LOC112294312 (glucomannan 4-beta-mannosyltransferase 9)
- LOC112294313 (glucomannan 4-beta-mannosyltransferase 9)
- LOC112295593 (putative xyloglucan glycosyltransferase 5)

Identifier: 21.2.3.1.1.1
Parent bin: Cell wall organisation > hemicellulose > heteromannan > biosynthesis > mannan synthase activities
